# Protein biosynthesis > ribosome biogenesis > large ribosomal subunit (LSU) > LSU proteome > component RPL27

Organism: Erigeron canadensis
Source: MapMan bin assignment (PLAZA 5.0)

Genes assigned to this bin (3):
- ECA233G2189
- ECA238G3368
- ECA232G3288

Identifier: 17.1.2.1.27
Parent bin: Protein biosynthesis > ribosome biogenesis > large ribosomal subunit (LSU) > LSU proteome
